MapMan bin: Protein modification > lipidation > glycophosphatidylinositol (GPI) anchor addition > GPI pre-assembly > phosphodiesterase (PIG-O)
Species: Panicum hallii
Database: MapMan bin assignment (PLAZA 5.0)
Identifier: 18.3.4.1.8
Parent bin: Protein modification > lipidation > glycophosphatidylinositol (GPI) anchor addition > GPI pre-assembly

Genes assigned to this bin (1):
- Pahal.5G431500
